Pyridoxal 5'-phosphate salvage in Anisakis simplex

Class: Cofactor metabolism. Proteins placed by automatic annotation (unreviewed entries).

Sub-pathway: pyridoxal 5'-phosphate from pyridoxine 5'-phosphate
Step 1 of 1: pyridoxal 5'-phosphate synthase (EC 1.4.3.5). Genes: ASIM_LOCUS11282 (A0A0M3JUG3)
  pyridoxine 5'-phosphate + O2 = pyridoxal 5'-phosphate + H2O2 [RHEA:15149]
  pyridoxamine 5'-phosphate + O2 + H2O = pyridoxal 5'-phosphate + H2O2 + NH4(+) [RHEA:15817]

Not placed at a step:
Other members. Genes: ASIM_LOCUS11545 (A0A0M3JV40)
